A KEGG organism pathway
Organism: Candidatus Azobacteroides pseudotrichonymphae (Prokaryotes > Bacteria > Bacteroidota > Azobacteroides)
Derived from the reference map by orthology, which does not show that the pathway is active here.

Reactions:
- Malonyl-[acp] methyl ester => 3-Ketoglutaryl-[acp] methyl ester. Malonyl-[acp] methyl ester + Malonyl-[acyl-carrier protein] <=> 3-Ketoglutaryl-[acp] methyl ester + CO2 + Acyl-carrier protein (R10115, EC 2.3.1.179). Catalysed by 3-oxoacyl-[acyl-carrier-protein] synthase II: CFPG_196.
- 3-Ketoglutaryl-[acp] methyl ester => 3-Hydroxyglutaryl-[acp] methyl ester. 3-Ketoglutaryl-[acp] methyl ester + NADPH + H+ <=> 3-Hydroxyglutaryl-[acp] methyl ester + NADP+ (R10116, EC 1.1.1.100). Catalysed by 3-oxoacyl-[acyl-carrier protein] reductase: CFPG_495.
- Glutaryl-[acp] methyl ester => 3-Ketopimeloyl-[acp] methyl ester. Glutaryl-[acp] methyl ester + Malonyl-[acyl-carrier protein] <=> 3-Ketopimeloyl-[acp] methyl ester + CO2 + Acyl-carrier protein (R10119, EC 2.3.1.179). Catalysed by 3-oxoacyl-[acyl-carrier-protein] synthase II: CFPG_196.
- 3-Ketopimeloyl-[acp] methyl ester => 3-Hydroxypimeloyl-[acp] methyl ester. 3-Ketopimeloyl-[acp] methyl ester + NADPH + H+ <=> 3-Hydroxypimeloyl-[acp] methyl ester + NADP+ (R10120, EC 1.1.1.100). Catalysed by 3-oxoacyl-[acyl-carrier protein] reductase: CFPG_495.
- Biotin => Biotinyl-5'-AMP. ATP + Biotin <=> Diphosphate + Biotinyl-5'-AMP (R01074, EC 6.3.4.15). Catalysed by BirA family transcriptional regulator, biotin operon repressor / biotin---[acetyl-CoA-carboxylase] ligase: CFPG_301.
- Biotinyl-5'-AMP => Holo-[carboxylase]. Biotinyl-5'-AMP + Apo-[carboxylase] <=> AMP + Holo-[carboxylase] (R05145, EC 6.3.4.15). Catalysed by BirA family transcriptional regulator, biotin operon repressor / biotin---[acetyl-CoA-carboxylase] ligase: CFPG_301.

Compounds on the reference map, across all species:
L-Lysine; Urea; Biotin; 7,8-Diaminononanoate; Pimeloyl-CoA; 8-Amino-7-oxononanoate; Malonyl-[acyl-carrier protein]; Biotinyl-CoA; Dethiobiotin; Pimelate; Biocytin; Biotinyl-5'-AMP; Holo-[carboxylase]; Malonyl-[acp] methyl ester; Pimeloyl-[acyl-carrier protein]; Pimeloyl-[acyl-carrier protein] methyl ester; 3-Ketoglutaryl-[acp] methyl ester; 3-Hydroxyglutaryl-[acp] methyl ester; Enoylglutaryl-[acp] methyl ester; Glutaryl-[acp] methyl ester; 3-Ketopimeloyl-[acp] methyl ester; 3-Hydroxypimeloyl-[acp] methyl ester; Enoylpimeloyl-[acp] methyl ester; Bisnorbiotin; Tetranorbiotin; Biotin sulfoxide; Biotin sulfone; Long-chain acyl-[acyl-carrier protein]

The pathway described above: Biotin metabolism - Candidatus Azobacteroides pseudotrichonymphae
KEGG pathway aps00780
Class: Metabolism > Metabolism of cofactors and vitamins

Biotin (vitamin H or vitamin B7) is the essential cofactor of biotin-dependent carboxylases, such as pyruvate carboxylase and acetyl-CoA carboxylase. Mammals cannot synthesize biotin, while in bacteria, fungi, and plants it is synthesized from pimelate thioester through different pathways. In E. coli and many organisms, pimelate thioester is derived from malonyl-ACP. The pathway starts with the methylation to malonyl-ACP methyl ester, followed by the fatty acid chain elongation cycle to form pimeloyl-ACP methyl ester, which is then demethylated to form pimeloyl-ACP. Pimeloyl-ACP is converted to biotin through the final four steps in the biotin bicyclic ring assembly, which are conserved among biotin-producing organisms. In B. subtilis, biotin is derived from pimeloyl-ACP formed by oxidative cleavage of long-chain acyl-ACPs. Some bacteria synthesize biotin from pimeloyl-CoA derived from pimelate. Biotin is covalently attached to biotin-dependent carboxylase by biotin protein ligase, also known as holocarboxylase synthase in mammals, to form an active holocarboxylase. After degradation of the biotinylated carboxylase into biocytin, it is further degraded by biotinidase to release free biotin, which is recycled in holocarboxylase synthesis. Biotin is catabolized by beta-oxidation of the valeric acid side chain or oxidation of sulfur in the heterocyclic ring.
